Chlorocyclohexane and chlorobenzene degradation in Virgibacillus ihumii
Subsystem of 2686091.3 (emmamglass/ProbioticsAndWomensHealth), a genome-scale metabolic model of Virgibacillus ihumii. It holds 14 reactions and 10 genes.
The model file names no subsystems; reactions are grouped by the subsystem or pathway that their identifiers have in BiGG, VMH, KEGG or MetaCyc, so a group may be only a fragment of its pathway.
The model names genes by KEGG entries, such as dia:Dtpsy_1592. These are probably homologs, not this organism's own genes.

reaction | equation | compartment | EC | gene rule | PMID
1,3,4,6-Tetrachloro-1,4-cyclohexadiene chlorohydrolase | 1,3,4,6-Tetrachloro-1,4-cyclohexadiene + H2O <=> H+ + Cl- + 2,4,5-Trichloro-2,5-cyclohexadiene-1-ol | cytosol | 3.8.1.5 | dia:Dtpsy_1592 | -
LINB2-RXN | 2,4,5-Trichloro-2,5-cyclohexadiene-1-ol + H2O <=> H+ + Cl- + 2,5-Dichloro-2,5-cyclohexadiene-1,4-diol | cytosol | 3.8.1.5 | dia:Dtpsy_1592 | -
beta-hexachlorocyclohexane halidohydrolase | beta-BHC + H2O <=> beta-2,3,4,5,6-Pentachlorocyclohexanol + H+ + Cl- | cytosol | 3.8.1.5 | dia:Dtpsy_1592 | -
beta-2,3,4,5,6-Pentachlorocyclohexanol halidohydrolase | H2O + beta-2,3,4,5,6-Pentachlorocyclohexanol <=> beta-2,3,5,6-Tetrachloro-1,4-cyclohexanediol + H+ + Cl- | cytosol | 3.8.1.5 | dia:Dtpsy_1592 | -
Chloroacetic acid halidohydrolase | H2O + Chloroacetic acid <=> H+ + Cl- + Glycolate | cytosol | 3.8.1.2, 3.8.1.3 | mpz:Marpi_2116 | -
26DICHDIOX-RXN | 2,6-Dichlorohydroquinone + H2O + O2 <=> 2-Chloromaleylacetate + 2 H+ + Cl- | cytosol | 1.13.11.- | pig:EGT29_02090 | -
rxn03691 | 3-Chloro-cis,cis-muconate + H+ <=> Protoanemonin + CO2 + Cl- | cytosol | 5.5.1.1 | azl:AZL_a06830 | -
Protoanemonin lactonohydrolase | H2O + Protoanemonin <=> cis-Acetylacrylate + H+ | cytosol | 3.1.1.45 | llu:AKJ09_01258 | -
rxn03706 | 4-Chlorocatechol + O2 => 5-Chloro-2-hydroxymuconic semialdehyde + H+ | cytosol | 1.13.11.2 | lao:AOX59_08265 or lao:AOX59_12310 or vil:CFK37_10895 or lao:AOX59_17265 | -
rxn03560 | Quinol + O2 => 4-Hydroxymuconic semialdehyde + H+ | cytosol | 1.13.11.-, 1.13.11.66 | sphm:G432_21695 | -
4-carboxymethylenebut-2-en-4-olide lactonohydrolase | trans-4-Carboxymethylenebut-2-en-4-olide + H2O <=> Maleylacetate + H+ | cytosol | 3.1.1.45 | llu:AKJ09_01258 | -
4-Carboxymethylenebut-2-en-4-olide lactonohydrolase | 4-Carboxymethylenebut-2-en-4-olide + H2O <=> H+ + Maleylacetate | cytosol | 3.1.1.45 | llu:AKJ09_01258 | -
4-carboxymethylenebut-2-en-4-olide lactonohydrolase | 2,5-Dichloro-carboxymethylenebut-2-en-4-olide + H2O => 2,5-Dichloro-4-oxohex-2-enedioate + H+ | cytosol | 3.1.1.45 | llu:AKJ09_01258 | -
2,3,5-trichlorodienelactone lactonohydrolase | 2,3,5-Trichlorodienelactone + H2O => 2,3,5-Trichloromaleylacetate + H+ | cytosol | 3.1.1.45 | llu:AKJ09_01258 | -